Gluconeogenesis in Histidinibacterium aquaticum

Class: Carbohydrate biosynthesis. Proteins placed by automatic annotation (unreviewed entries).

Member: pyruvate, water dikinase (EC 2.7.9.2). Genes: ppsA (F3S47_09200, A0A5J5GMY1)
  pyruvate + ATP + H2O = phosphoenolpyruvate + AMP + phosphate + 2 H(+) [RHEA:11364]
Member: glucose-6-phosphate isomerase (EC 5.3.1.9). Genes: pgi (F3S47_06675, A0A5J5GKZ6)
  alpha-D-glucose 6-phosphate = beta-D-fructose 6-phosphate [RHEA:11816]
Member: triose-phosphate isomerase (EC 5.3.1.1). Genes: tpiA (F3S47_06680, A0A5J5GNB8)
  D-glyceraldehyde 3-phosphate = dihydroxyacetone phosphate [RHEA:18585]
Member: phosphoenolpyruvate carboxykinase (ATP) (EC 4.1.1.49). Genes: pckA (F3S47_15105, A0A5J5GH86)
  oxaloacetate + ATP = phosphoenolpyruvate + ADP + CO2 [RHEA:18617]
Member: pyruvate carboxylase (EC 6.4.1.1). Genes: F3S47_00320 (A0A5J5GPT1)
  hydrogencarbonate + pyruvate + ATP = oxaloacetate + ADP + phosphate + H(+) [RHEA:20844]
